# Biotin metabolism - Cygnus atratus (black swan)
KEGG pathway cata00780
Organism: Cygnus atratus (black swan) (Eukaryotes > Animals > Birds > Anseriformes)
Projected from a reference pathway through KEGG orthologs, so not all of it need apply to this organism.
Class: Metabolism > Metabolism of cofactors and vitamins

Reactions
* Malonyl-[acp] methyl ester => 3-Ketoglutaryl-[acp] methyl ester. Malonyl-[acp] methyl ester + Malonyl-[acyl-carrier protein] <=> 3-Ketoglutaryl-[acp] methyl ester + CO2 + Acyl-carrier protein (R10115, EC 2.3.1.179). Catalysed by 3-oxoacyl-[acyl-carrier-protein] synthase II: OXSM (118252826).
* Glutaryl-[acp] methyl ester => 3-Ketopimeloyl-[acp] methyl ester. Glutaryl-[acp] methyl ester + Malonyl-[acyl-carrier protein] <=> 3-Ketopimeloyl-[acp] methyl ester + CO2 + Acyl-carrier protein (R10119, EC 2.3.1.179). Catalysed by 3-oxoacyl-[acyl-carrier-protein] synthase II: OXSM.
* Biotin => Biotinyl-5'-AMP. ATP + Biotin <=> Diphosphate + Biotinyl-5'-AMP (R01074, EC 6.3.4.10, 6.3.4.11, 6.3.4.15, 6.3.4.9). Catalysed by biotin---protein ligase: HLCS (118247748).
* Biotinyl-5'-AMP => Holo-[carboxylase]. Biotinyl-5'-AMP + Apo-[carboxylase] <=> AMP + Holo-[carboxylase] (R05145, EC 6.3.4.10, 6.3.4.11, 6.3.4.15, 6.3.4.9). Catalysed by biotin---protein ligase: HLCS.
* Biocytin => L-Lysine + Biotin. Biocytin + H2O <=> Biotin + L-Lysine (R01077, EC 3.5.1.12). Catalysed by biotinidase: BTD (118252780).
